Pathway: Teichoic acid biosynthesis - Neochlamydia sp. S13
KEGG pathway ney00552
Organism: Neochlamydia sp. S13 (Prokaryotes > Bacteria > Chlamydiota > Neochlamydia)
Derived from the reference map by orthology, which does not show that the pathway is active here.
Class: Metabolism > Glycan biosynthesis and metabolism

Reactions:
  di-trans,poly-cis-Undecaprenyl diphosphate => di-trans,poly-cis-Undecaprenyl phosphate. di-trans,poly-cis-Undecaprenyl diphosphate + H2O <=> di-trans,poly-cis-Undecaprenyl phosphate + Orthophosphate (R05627, EC 3.6.1.27). Catalysed by undecaprenyl-diphosphatase: NCS13_2_0073.
